Menaquinone biosynthesis in Streptacidiphilus P02-A3a

Genome GCF_014084105.1 (Actinomycetota); 8 of 12 orthologous groups present.

- MenH, 2-succinyl-6-hydroxy-2,4-cyclohexadiene-1-carboxylate synthase (COG0596; EC 4.2.99.20): GXP74_RS01980 (WP_182449684.1, 224 aa), GXP74_RS02320 (WP_182449739.1, 320 aa), GXP74_RS02410 (WP_182449754.1, 290 aa), GXP74_RS02500 (WP_182449769.1, 247 aa), GXP74_RS02505 (WP_182449770.1, 258 aa), GXP74_RS02525 (WP_182449774.1, 287 aa), GXP74_RS02530 (WP_182449775.1, 234 aa), GXP74_RS05370 (WP_182450265.1, 293 aa), GXP74_RS05405 (WP_182450272.1, 322 aa), GXP74_RS07195 (WP_182456240.1, 295 aa), GXP74_RS08210 (WP_182450733.1, 246 aa), GXP74_RS11245 (WP_182451345.1, 319 aa), GXP74_RS12920 (WP_182451631.1, 289 aa), GXP74_RS14735 (WP_182451936.1, 269 aa), GXP74_RS16395 (WP_182452213.1, 222 aa), GXP74_RS16555 (WP_182452243.1, 373 aa), GXP74_RS17450 (WP_182452389.1, 257 aa), GXP74_RS17690 (WP_182452432.1, 228 aa), GXP74_RS17695 (WP_182452433.1, 269 aa), GXP74_RS17720 (WP_225448013.1, 287 aa), GXP74_RS17725 (WP_182452438.1, 234 aa), GXP74_RS18000 (WP_182452462.1, 525 aa), GXP74_RS18330 (WP_182452518.1, 371 aa), GXP74_RS18335 (WP_182452519.1, 310 aa), GXP74_RS18850 (WP_225448033.1, 327 aa), GXP74_RS19270 (WP_182452691.1, 421 aa), GXP74_RS20165 (WP_255528249.1, 254 aa), GXP74_RS20390 (WP_182452869.1, 287 aa), GXP74_RS21115 (WP_225448087.1, 301 aa), GXP74_RS22055 (WP_182452976.1, 319 aa), GXP74_RS22865 (WP_182453111.1, 258 aa), GXP74_RS24410 (WP_182453384.1, 279 aa), GXP74_RS25965 (WP_182453650.1, 328 aa), GXP74_RS26070 (WP_182453668.1, 295 aa), GXP74_RS26385 (WP_182453725.1, 275 aa), GXP74_RS26700 (WP_182453778.1, 274 aa), GXP74_RS27355 (WP_182453895.1, 275 aa), GXP74_RS28625 (WP_182454129.1, 290 aa), GXP74_RS29325 (WP_182454253.1, 276 aa), GXP74_RS29520 (WP_182454280.1, 387 aa), GXP74_RS31300 (WP_182454633.1, 285 aa), GXP74_RS33845 (WP_182455064.1, 269 aa), GXP74_RS34995 (WP_225448733.1, 503 aa), GXP74_RS37165 (WP_182455594.1, 284 aa), GXP74_RS37170 (WP_182455595.1, 286 aa), GXP74_RS37190 (WP_182455599.1, 277 aa), GXP74_RS37500 (WP_182455651.1, 344 aa), GXP74_RS37520 (WP_182455655.1, 299 aa), GXP74_RS38585 (WP_182455835.1, 607 aa), GXP74_RS38750 (WP_182455860.1, 273 aa)
- MenE/FadK, O-succinylbenzoic acid-CoA ligase (COG0318; EC 6.2.1.26): GXP74_RS00200 (WP_182449389.1, 595 aa), GXP74_RS00885 (WP_182449505.1, 554 aa), GXP74_RS02170 (WP_182449715.1, 563 aa), GXP74_RS02230 (WP_182449726.1, 489 aa), GXP74_RS02240 (WP_225447663.1, 495 aa), GXP74_RS03310 (WP_182449909.1, 818 aa), GXP74_RS04075 (WP_182450044.1, 575 aa), GXP74_RS06000 (WP_182450374.1, 254 aa), GXP74_RS14550 (WP_182456439.1, 193 aa), GXP74_RS15325 (WP_182452029.1, 521 aa), GXP74_RS15500 (WP_255528238.1, 497 aa), GXP74_RS15525 (WP_225447963.1, 472 aa), GXP74_RS17575 (WP_225448009.1, 521 aa), GXP74_RS18080 (WP_182452476.1, 466 aa), GXP74_RS19140 (WP_182452668.1, 2818 aa), GXP74_RS20080 (WP_255528247.1, 133 aa), GXP74_RS23210 (WP_182453174.1, 564 aa), GXP74_RS24080 (WP_182453326.1, 540 aa), GXP74_RS24295 (WP_182453365.1, 469 aa), GXP74_RS24405 (WP_182453383.1, 544 aa), GXP74_RS25915 (WP_182453641.1, 551 aa), GXP74_RS26025 (WP_182453660.1, 546 aa), GXP74_RS26040 (WP_182453663.1, 455 aa), GXP74_RS26100 (WP_182453674.1, 518 aa), GXP74_RS26450 (WP_182453737.1, 515 aa), GXP74_RS26750 (WP_182453788.1, 636 aa), GXP74_RS26860 (WP_182453810.1, 536 aa), GXP74_RS26930 (WP_182453821.1, 531 aa), GXP74_RS27175 (WP_182453864.1, 454 aa), GXP74_RS27665 (WP_225448235.1, 520 aa), GXP74_RS27900 (WP_182453999.1, 516 aa), GXP74_RS28180 (WP_182454048.1, 424 aa), GXP74_RS28210 (WP_182454054.1, 575 aa), GXP74_RS28675 (WP_182454138.1, 1700 aa), GXP74_RS29775 (WP_182454319.1, 557 aa), GXP74_RS36150 (WP_182455433.1, 536 aa)
- FadM, 1,4-dihydroxy-2-naphthoyl-CoA hydrolase (COG0824; EC 3.1.2.28): GXP74_RS00780 (WP_182449492.1, 214 aa), GXP74_RS07155 (WP_182450551.1, 140 aa), GXP74_RS26095 (WP_255528155.1, 300 aa)
- MenA, 1,4-dihydroxy-2-naphthoate polyprenyltransferase (COG1575; EC 2.5.1.74): GXP74_RS26925 (WP_225448219.1, 333 aa)
- MqnA, Chorismate dehydratase (COG1427; EC 4.2.1.151): GXP74_RS04160 (WP_225448555.1, 278 aa)
- Add, 6-amino-6-deoxyfutalosine deaminase (COG1816; EC 3.5.4.40): GXP74_RS06575 (WP_182450459.1, 356 aa), GXP74_RS07895 (WP_182450679.1, 337 aa), GXP74_RS23410 (WP_182453210.1, 370 aa), GXP74_RS29090 (WP_182454213.1, 362 aa), GXP74_RS35360 (WP_182455311.1, 360 aa)
- MtnN, Futalosine hydrolase (COG0775; EC 3.2.2.26): GXP74_RS03905 (WP_182450016.1, 248 aa), GXP74_RS14415 (WP_182451886.1, 199 aa), GXP74_RS15275 (WP_182452020.1, 194 aa)
- MqnD, 1,4-dihydroxy-6-naphtoate synthase (COG2107; EC 4.1.-.-): GXP74_RS03900 (WP_182450015.1, 302 aa)
Not found in this genome: MenF (COG1169), MenD (COG1165), MenC (COG1441), MenB (COG0447)
